A KEGG organism pathway
Organism: Neomonachus schauinslandi (Hawaiian monk seal) (Eukaryotes > Animals > Mammals > Carnivora)
Derived from the reference map by orthology, which does not show that the pathway is active here.

## Interactions and regulation (reference wiring, genes placed by orthology)
* DRD2/CNR1 activates GNAI2 group (GNAI2, GNAI1, GNAI3, GNAO1).
* Calcium cation binds CALM1 group (CALM1, CALM3, CALML6, CALML4, CALML5, CALM2, 110580773 [CALM], 110586587 [CALM], 110592076 [CALM], 110592156 [CALM], 110592210 [CALM]).
* CALM1 group activates ADCY1 group (ADCY1, ADCY2, ADCY3, ADCY4, ADCY5, ADCY6, ADCY7, ADCY8, ADCY9).
* ADCY1 group activates 3',5'-Cyclic AMP.
* 3',5'-Cyclic AMP activates RAPGEF3/RAPGEF4.
* RAPGEF3/RAPGEF4 activates RAP1A/RAP1B.
* MRAS inhibits RAPGEF5.
* RAPGEF5 activates RAP1A/RAP1B.
* GDP binds RAP1A/RAP1B.
* DOCK4 activates RAP1A/RAP1B.
* RAP1GAP activates RAP1A/RAP1B.
* RAP1A/RAP1B activates APBB1IP, ARAP3, the complex of SRC + FARP2, the complex of VAV3/VAV2/VAV1 + TIAM1, AFDN, KRIT1, RGS14, RASSF5, PRKD2/PRKD1/PRKD3, BRAF, MAP2K3/MAP2K6, PIK3CB group (PIK3CB, PIK3CD, PIK3CA, PIK3R2, PIK3R1, 110575009 [PIK3R1_2_3]) and PLCE1.
* RAP1A/RAP1B inhibits ID1 and RALGDS.
* RALGDS activates RALA/RALB and RAC1 group (RAC1, RAC2, RAC3, 110572663 [RAC1]).
* ID1 inhibits THBS1.
* ARAP3 activates RHOA/110571294 [RHOA].
* RHOA/110571294 [RHOA] activates ACTB/ACTG1.
* APBB1IP activates TLN1/TLN2, PFN2 group (PFN2, PFN1, PFN4, PFN3, 110570617 [PFN]) and VASP/ENAH/EVL.
* TLN1/TLN2 activates ITGA2B/ITGB3.
* VASP/ENAH/EVL activates ACTB/ACTG1.
* PFN2 group activates ACTB/ACTG1.
* The complex of SRC + FARP2 activates CDC42/110577050 [CDC42]/123325993 [CDC42].
* CDC42/110577050 [CDC42]/123325993 [CDC42] activates ACTB/ACTG1 and the complex of PRKCZ/PRKCI + PARD6B/PARD6G/PARD6A + PARD3.
* RASSF5 activates ITGAL group (ITGAL, ITGAM, ITGB2, ITGB1).
* RGS14 activates ITGAL group.
* KRIT1 activates CTNNB1.
* CTNNB1 activates CDH1/110593709 [CDH1].
* AFDN activates CTNND1.
* AFDN inhibits SIPA1.
* SIPA1 activates RAP1A/RAP1B.
* CTNND1 activates CDH1/110593709 [CDH1].
* The complex of VAV3/VAV2/VAV1 + TIAM1 activates RAC1 group.
* RAC1 group activates the complex of PRKCZ/PRKCI + PARD6B/PARD6G/PARD6A + PARD3.
* PIK3CB group activates AKT1/AKT3/AKT2.
* MAP2K3/MAP2K6 activates MAPK13 group (MAPK13, MAPK14, MAPK12, MAPK11).
* BRAF activates MAP2K1/MAP2K2.
* MAP2K1/MAP2K2 activates MAPK1/MAPK3 by phosphorylation.
* PRKD2/PRKD1/PRKD3 activates ITGAL group.
* F2R group (F2R, F2RL3, P2RY1, LPAR1, LPAR2, LPAR3, LPAR4, LPAR5, ADORA2A, ADORA2B) activates 110569839 [GNAS]/110569914 [GNAS] and 110579709 [GNAQ].
* 110579709 [GNAQ] activates PLCB3 group (PLCB3, PLCB1, PLCB4, PLCB2).
* PLCB3 group activates Diacylglycerol and Calcium cation.
* Calcium cation activates RASGRP2.
* RASGRP2 activates RAP1A/RAP1B.
* Diacylglycerol activates RASGRP3.
* RASGRP3 activates RAP1A/RAP1B.
* 110569839 [GNAS]/110569914 [GNAS] activates ADCY1 group.
* SIPA1L1 activates RAP1A/RAP1B.
* SIPA1L2 activates RAP1A/RAP1B.
* EGF group (EGF, FGF1, FGF2, FGF9, FGF4, FGF3, FGF16, FGF6, FGF7, FGF20, FGF10, FGF18, FGF17, FGF8, FGF5, FGF22, FGF19, FGF21, FGF23, NGF, INS, IGF1, PDGFA, PDGFB, PDGFD, PDGFC, CSF1, KITLG, VEGFA, VEGFB, PGF, VEGFD, VEGFC, HGF, ANGPT1, ANGPT2, ANGPT4, EFNA1, EFNA3, EFNA4, EFNA5, EFNA2) activates EGFR group (EGFR, FGFR1, FGFR2, FGFR3, FGFR4, NGFR, INSR, IGF1R, PDGFRA, PDGFRB, CSF1R, KIT, FLT1, FLT4, KDR, MET, TEK, EPHA2).
* EGFR group activates PLCB3 group and CRKL/CRK.
* CRKL/CRK activates RAPGEF1.
* RAPGEF1 activates RAP1A/RAP1B.
* CDH1/110593709 [CDH1] activates RAPGEF1.
* BCAR1 activates CRKL/CRK.
* 123325714 [TRAV] activates LAT.
* LAT activates the complex of LCP2 + FYB1 + SKAP1.
* CTNNB1 activates MAGI1/MAGI2/MAGI3.
* MAGI1/MAGI2/MAGI3 activates RAPGEF2/RAPGEF6.
* RAPGEF2/RAPGEF6 activates RAP1A/RAP1B.
* PLCG1 activates Diacylglycerol and Calcium cation.
* Diacylglycerol activates PRKCA/PRKCB/PRKCG.
* PRKCA/PRKCB/PRKCG activates PRKD2/PRKD1/PRKD3.
* PRKD2/PRKD1/PRKD3 activates RAP1A/RAP1B.
* The complex of LCP2 + SKAP1 activates RAP1A/RAP1B.
* GTP binds RAP1A/RAP1B.
* HRAS group (HRAS, KRAS, NRAS, RRAS, 123323805 [HRAS]) activates BRAF, RAF1 and PLCE1.
* HRAS group binds GTP.
* RAF1 activates MAP2K1/MAP2K2.

## Genes
* PIK3CB (110570825): phosphatidylinositol 4,5-bisphosphate 3-kinase catalytic subunit beta isoform [K00922; EC 2.7.1.153]
* PIK3CD (110575119): phosphatidylinositol 4,5-bisphosphate 3-kinase catalytic subunit delta isoform isoform X1 [K00922; EC 2.7.1.153]
* PIK3CA (110582352): phosphatidylinositol 4,5-bisphosphate 3-kinase catalytic subunit alpha isoform [K00922; EC 2.7.1.153]
* PLCG1 (110579324): LOW QUALITY PROTEIN: 1-phosphatidylinositol 4,5-bisphosphate phosphodiesterase gamma-1 [K01116; EC 3.1.4.11]
* CTNNB1 (110569652): catenin beta-1 [K02105]
* CALM1 (110571658): calmodulin-1 [K02183]
* CALM3 (110572919): calmodulin-3 [K02183]
* CALML6 (110575336): calmodulin-like protein 6 [K02183]
* 110580773: calmodulin-A-like [K02183]
* CALML4 (110583920): LOW QUALITY PROTEIN: calmodulin-like protein 4 [K02183]
* CALML5 (110586535): calmodulin-like protein 5 [K02183]
* 110586587: calmodulin-like protein 3 [K02183]
* CALM2 (110590483): calmodulin-2 isoform X1 [K02183]
* 110592076: calmodulin-1-like [K02183]
* 110592156: calmodulin-like [K02183]
* 110592210: calmodulin-1-like [K02183]
* NGF (110580497): beta-nerve growth factor [K02582]
* NGFR (110593102): tumor necrosis factor receptor superfamily member 16 [K02583]
* PIK3R2 (110574558): phosphatidylinositol 3-kinase regulatory subunit beta isoform X1 [K02649]
* 110575009: phosphoinositide-3-kinase regulatory subunit alpha/beta/delta [K02649]
* PIK3R1 (110591287): phosphatidylinositol 3-kinase regulatory subunit alpha isoform X1 [K02649]
* PRKCA (110570410): protein kinase C alpha type [K02677; EC 2.7.11.13]
* HRAS (110582206): GTPase HRas isoform X1 [K02833]
* 123323805: GTPase HRas-like [K02833]
* F2R (110589522): proteinase-activated receptor 1 [K03914]
* DRD2 (110586212): D(2) dopamine receptor isoform X1 [K04145]
* F2RL3 (110574506): proteinase-activated receptor 4 [K04236]
* PARD3 (110576796): partitioning defective 3 homolog isoform X1 [K04237]
* ADORA2A (110578356): adenosine receptor A2a [K04266]
* ADORA2B (110584643): adenosine receptor A2b [K04267]
* P2RY1 (110576766): P2Y purinoceptor 1 [K04270]
* LPAR4 (110579030): lysophosphatidic acid receptor 4 [K04275]
* CNR1 (110583442): cannabinoid receptor 1 isoform X1 [K04277]
* LPAR1 (110581471): lysophosphatidic acid receptor 1 [K04289]
* LPAR2 (110574387): lysophosphatidic acid receptor 2 [K04291]
* LPAR3 (110580413): lysophosphatidic acid receptor 3 [K04294]
* RAPGEF4 (110592242): Rap guanine nucleotide exchange factor 4 [K04351]
* RAP1A (110580572): ras-related protein Rap-1A [K04353]
* EGF (110575510): pro-epidermal growth factor isoform X1 [K04357]
* FGF9 (110570244): fibroblast growth factor 9 [K04358]
* FGF4 (110576064): fibroblast growth factor 4 [K04358]
* FGF3 (110576213): fibroblast growth factor 3 [K04358]
* FGF16 (110578384): fibroblast growth factor 16 [K04358]
* FGF6 (110581035): fibroblast growth factor 6 [K04358]
* FGF7 (110583827): fibroblast growth factor 7 isoform X1 [K04358]
* FGF20 (110584236): fibroblast growth factor 20 [K04358]
* FGF10 (110586488): fibroblast growth factor 10 [K04358]
* FGF18 (110588038): fibroblast growth factor 18 [K04358]
* FGF17 (110588591): fibroblast growth factor 17 isoform X1 [K04358]
* FGF8 (110589506): LOW QUALITY PROTEIN: fibroblast growth factor 8 [K04358]
* FGF5 (110591486): fibroblast growth factor 5 isoform X1 [K04358]
* FGF22 (110593959): fibroblast growth factor 22 isoform X2 [K04358]
* PDGFA (110571958): platelet-derived growth factor subunit A isoform X1 [K04359]
* EGFR (110592687): epidermal growth factor receptor isoform X1 [K04361; EC 2.7.10.1]
* FGFR1 (110573154): fibroblast growth factor receptor 1 isoform X2 [K04362; EC 2.7.10.1]
* PDGFRA (110590873): platelet-derived growth factor receptor alpha [K04363; EC 2.7.10.1]
* BRAF (110582758): serine/threonine-protein kinase B-raf isoform X1 [K04365; EC 2.7.11.1]
* RAF1 (110584928): RAF proto-oncogene serine/threonine-protein kinase isoform X2 [K04366; EC 2.7.11.1]
* MAP2K1 (110584045): dual specificity mitogen-activated protein kinase kinase 1 [K04368; EC 2.7.12.2]
* MAP2K2 (110593734): dual specificity mitogen-activated protein kinase kinase 2 [K04369; EC 2.7.12.2]
* MAPK1 (110578336): mitogen-activated protein kinase 1 isoform X1 [K04371; EC 2.7.11.24]
* MAPK3 (110589825): mitogen-activated protein kinase 3 [K04371; EC 2.7.11.24]
* RAC1 (110571993): ras-related C3 botulinum toxin substrate 1 isoform X1 [K04392]
* 110572663: LOW QUALITY PROTEIN: ras-related C3 botulinum toxin substrate 1-like [K04392]
* CDC42 (110575167): cell division control protein 42 homolog isoform X1 [K04393]
* 110577050: cell division control protein 42 homolog [K04393]
* 123325993: cell division control protein 42 homolog [K04393]
* MAP2K3 (110584435): dual specificity mitogen-activated protein kinase kinase 3 [K04432; EC 2.7.12.2]
* MAP2K6 (110570428): dual specificity mitogen-activated protein kinase kinase 6 [K04433; EC 2.7.12.2]
* CRKL (110578344): crk-like protein isoform X1 [K04438]
* CRK (110592943): adapter molecule crk isoform X1 [K04438]
* MAPK13 (110575614): mitogen-activated protein kinase 13 isoform X1 [K04441; EC 2.7.11.24]
* MAPK14 (110575674): mitogen-activated protein kinase 14 isoform X1 [K04441; EC 2.7.11.24]
* MAPK12 (110578302): mitogen-activated protein kinase 12 isoform X1 [K04441; EC 2.7.11.24]
* MAPK11 (110578303): mitogen-activated protein kinase 11 isoform X1 [K04441; EC 2.7.11.24]
* AKT1 (110571694): RAC-alpha serine/threonine-protein kinase [K04456; EC 2.7.11.1]
* AKT3 (110574156): RAC-gamma serine/threonine-protein kinase [K04456; EC 2.7.11.1]
* AKT2 (110590250): RAC-beta serine/threonine-protein kinase [K04456; EC 2.7.11.1]
* 110571294: LOW QUALITY PROTEIN: transforming protein RhoA-like [K04513]
* RHOA (110577553): transforming protein RhoA [K04513]
* INS (110576080): insulin [K04526]
* INSR (110593671): insulin receptor isoform X1 [K04527; EC 2.7.10.1]
* GNAO1 (110594277): guanine nucleotide-binding protein G(o) subunit alpha isoform X1 [K04534]
* GNAI2 (110577535): guanine nucleotide-binding protein G(i) subunit alpha-2 [K04630]
* GNAI1 (110579950): guanine nucleotide-binding protein G(i) subunit alpha-1 isoform X1 [K04630]
* GNAI3 (110580654): guanine nucleotide-binding protein G(i) subunit alpha-3 [K04630]
* 110569839: neuroendocrine secretory protein 55 [K04632]
* 110569914: guanine nucleotide-binding protein G(s) subunit alpha isoforms XLas isoform X1 [K04632]
* 110579709: guanine nucleotide-binding protein G(q) subunit alpha [K04634]
* ID1 (110579483): DNA-binding protein inhibitor ID1 [K04680]
* IGF1R (110572370): insulin-like growth factor 1 receptor [K05087; EC 2.7.10.1]
* PDGFRB (110586749): platelet-derived growth factor receptor beta isoform X1 [K05089; EC 2.7.10.1]
* CSF1R (110590120): macrophage colony-stimulating factor 1 receptor [K05090; EC 2.7.10.1]
* KIT (110590818): mast/stem cell growth factor receptor Kit isoform X1 [K05091; EC 2.7.10.1]
* FGFR2 (110592729): fibroblast growth factor receptor 2 isoform X1 [K05093; EC 2.7.10.1]
* FGFR3 (110569786): fibroblast growth factor receptor 3 isoform X1 [K05094; EC 2.7.10.1]
* FGFR4 (110588399): fibroblast growth factor receptor 4 isoform X1 [K05095; EC 2.7.10.1]
* FLT1 (110570210): vascular endothelial growth factor receptor 1 [K05096; EC 2.7.10.1]
* FLT4 (110580280): vascular endothelial growth factor receptor 3 [K05097; EC 2.7.10.1]
* KDR (110590753): vascular endothelial growth factor receptor 2 [K05098; EC 2.7.10.1]
* MET (110588887): hepatocyte growth factor receptor [K05099; EC 2.7.10.1]
* EPHA2 (110575141): ephrin type-A receptor 2 [K05103; EC 2.7.10.1]
* TEK (110572635): angiopoietin-1 receptor [K05121; EC 2.7.10.1]
* GRIN1 (110581308): glutamate receptor ionotropic, NMDA 1 [K05208]
* GRIN2A (110587916): glutamate receptor ionotropic, NMDA 2A [K05209]
* GRIN2B (110580897): glutamate receptor ionotropic, NMDA 2B [K05210]
* VEGFA (110581991): vascular endothelial growth factor A isoform X1 [K05448]
* VEGFD (110572650): vascular endothelial growth factor D [K05449]
* VEGFC (110584200): vascular endothelial growth factor C [K05449]
* PDGFD (110586385): platelet-derived growth factor D isoform X1 [K05450]
* PDGFC (110588527): platelet-derived growth factor C [K05450]
* CSF1 (110580319): macrophage colony-stimulating factor 1 isoform X1 [K05453]
* IGF1 (110578055): insulin-like growth factor I isoform X1 [K05459]
* HGF (110580160): hepatocyte growth factor isoform X1 [K05460]
* KITLG (110577997): kit ligand [K05461]
* EFNA1 (110573487): ephrin-A1 isoform X1 [K05462]
* EFNA3 (110573566): LOW QUALITY PROTEIN: ephrin-A3 [K05462]
* EFNA4 (110573567): ephrin-A4 isoform X1 [K05462]
* EFNA5 (110590694): ephrin-A5 isoform X1 [K05462]
* EFNA2 (110594092): ephrin-A2 [K05462]
* ANGPT1 (110578785): angiopoietin-1 isoform X1 [K05465]
* ANGPT2 (110584268): angiopoietin-2 isoform X1 [K05466]
* ANGPT4 (110579420): angiopoietin-4 [K05467]
* MAGI2 (110579864): membrane-associated guanylate kinase, WW and PDZ domain-containing protein 2 [K05629]
* MAGI1 (110584791): membrane-associated guanylate kinase, WW and PDZ domain-containing protein 1 isoform X1 [K05631]
* 110593709: LOW QUALITY PROTEIN: cadherin-1-like [K05689]
* CDH1 (110594235): LOW QUALITY PROTEIN: cadherin-1 [K05689]
* CTNND1 (110576310): catenin (cadherin-associated protein), delta 1 [K05690]
* ACTB (110572001): actin, cytoplasmic 1 [K05692]
* ACTG1 (110572558): actin, cytoplasmic 2 [K05692]
* AFDN (110583198): afadin [K05702]
* SRC (110579592): proto-oncogene tyrosine-protein kinase Src [K05704; EC 2.7.10.2]
* ITGAL (110589962): integrin alpha-L isoform X1 [K05718]
* ITGB1 (110576795): integrin beta-1 isoform X2 [K05719]
* BCAR1 (110591950): breast cancer anti-estrogen resistance protein 1 [K05726]
* VAV3 (110580662): guanine nucleotide exchange factor VAV3 [K05730]
* VAV2 (110581631): guanine nucleotide exchange factor VAV2 [K05730]
* VAV1 (110594122): proto-oncogene vav isoform X1 [K05730]
* TIAM1 (110570117): rho guanine nucleotide exchange factor TIAM1 isoform X1 [K05731]
* ENAH (110571381): enabled [K05746]
* 110570617: profilin-2-like [K05759]
* PFN2 (110576738): profilin-2 isoform X1 [K05759]
* PFN1 (110584621): profilin-1 [K05759]
* PFN4 (110587542): profilin-4 [K05759]
* PFN3 (110588467): profilin-3 [K05759]
* PLCB3 (110575943): 1-phosphatidylinositol 4,5-bisphosphate phosphodiesterase beta-3 isoform X1 [K05858; EC 3.1.4.11]
* PLCB1 (110579316): 1-phosphatidylinositol 4,5-bisphosphate phosphodiesterase beta-1 [K05858; EC 3.1.4.11]
* PLCB4 (110579349): 1-phosphatidylinositol 4,5-bisphosphate phosphodiesterase beta-4 isoform X1 [K05858; EC 3.1.4.11]
* PLCB2 (110585213): 1-phosphatidylinositol 4,5-bisphosphate phosphodiesterase beta-2 isoform X1 [K05858; EC 3.1.4.11]
* PLCE1 (110589716): phosphatidylinositol phospholipase C, epsilon [K05860; EC 3.1.4.11]
* PRKCI (110591654): protein kinase C iota type [K06069; EC 2.7.11.13]
* PRKD2 (110572921): serine/threonine-protein kinase D2 isoform X1 [K06070; EC 2.7.11.13]
* PRKD1 (110585133): serine/threonine-protein kinase D1 isoform X1 [K06070; EC 2.7.11.13]
* PRKD3 (110587226): serine/threonine-protein kinase D3 [K06070; EC 2.7.11.13]
* FARP2 (110570954): FERM, RhoGEF and pleckstrin domain protein 2 [K06082]
* PARD6B (110576714): partitioning defective 6 homolog beta [K06093]
* PARD6G (110576914): partitioning defective 6 homolog gamma [K06093]
* PARD6A (110592594): partitioning defective 6 homolog alpha isoform X1 [K06093]
* MAGI3 (110580344): membrane-associated guanylate kinase-related [K06112]
* TLN1 (110581482): talin-1 [K06271]
* TLN2 (110583812): talin-2 isoform X1 [K06271]
* VASP (110572770): vasodilator-stimulated phosphoprotein isoform X1 [K06274]
* RAPGEF1 (110581425): rap guanine nucleotide exchange factor 1 [K06277]
* ITGAM (110589967): integrin alpha-M [K06461]
* ITGB2 (110571071): integrin beta-2 [K06464]
* ITGA2B (110573267): integrin alpha-IIb isoform X1 [K06476]
* ITGB3 (110570379): integrin beta-3 [K06493]
* LCP2 (110587946): lymphocyte cytosolic protein 2 [K07361]
* LAT (110589908): linker for activation of T-cells family member 1 [K07362]
* KRAS (110580861): GTPase KRas isoform X1 [K07827]
* NRAS (110580342): GTPase NRas [K07828]
* RRAS (110572880): ras-related protein R-Ras isoform X1 [K07829]
* MRAS (110570715): ras-related protein M-Ras isoform X2 [K07831]
* RALA (110592595): Ras-related protein Ral-A [K07834]
* RALB (110585663): Ras-related protein Ral-B [K07835]
* RAP1B (110570611): ras-related protein Rap-1b [K07836]
* RAC2 (110578113): ras-related C3 botulinum toxin substrate 2 [K07860]
* RAC3 (110572418): ras-related C3 botulinum toxin substrate 3 [K07861]
* SIPA1 (110575985): signal-induced proliferation-associated gene 1 [K08013]
* RAPGEF3 (110593498): Rap guanine nucleotide exchange factor 3 [K08014]
* RASSF5 (110577288): Ras association domain-containing protein 5 [K08015]
* RAPGEF2 (110588368): rap guanine nucleotide exchange factor 2 isoform X2 [K08018]
* RAPGEF5 (110579909): Rap guanine nucleotide exchange factor 5 [K08019]
* RAPGEF6 (110590988): Rap guanine nucleotide exchange factor 6 [K08020]
* ADCY1 (110592662): adenylate cyclase type 1 [K08041; EC 4.6.1.1]
* ADCY2 (110591563): adenylate cyclase type 2 [K08042; EC 4.6.1.1]
* ADCY3 (110587205): adenylate cyclase type 3 isoform X1 [K08043; EC 4.6.1.1]
* ADCY4 (110585498): adenylate cyclase type 4 [K08044; EC 4.6.1.1]
* ADCY5 (110582647): adenylate cyclase type 5 [K08045; EC 4.6.1.1]
* ADCY6 (110593651): adenylate cyclase type 6 [K08046; EC 4.6.1.1]
* ADCY7 (110593510): adenylate cyclase type 7 [K08047; EC 4.6.1.1]
* ADCY8 (110578940): adenylate cyclase type 8 [K08048; EC 4.6.1.1]
* ADCY9 (110588085): adenylate cyclase type 9 [K08049; EC 4.6.1.1]
* LPAR5 (110580922): lysophosphatidic acid receptor 5 [K08390]
* RALGDS (110581484): ral guanine nucleotide dissociation stimulator [K08732]
* 123325714: T cell receptor alpha chain V region [K10784]
* RASGRP2 (110575955): RAS guanyl-releasing protein 2 [K12361]
* RASGRP3 (110587286): ras guanyl-releasing protein 3 isoform X2 [K12362]
* ARAP3 (110590929): Arf-GAP with Rho-GAP domain, ANK repeat and PH domain-containing protein 3 [K12490]
* THBS1 (110585587): thrombospondin-1 [K16857]
* VEGFB (110575938): vascular endothelial growth factor B isoform X1 [K16858]
* PGF (110571448): placenta growth factor isoform X2 [K16859]
* PDGFB (110578163): platelet-derived growth factor subunit B isoform X1 [K17386]
* DOCK4 (110588946): dedicator of cytokinesis protein 4 [K17697]
* FYB1 (110586169): FYN-binding protein 1 isoform X1 [K17698]
* SKAP1 (110593064): src kinase associated phosphoprotein 1 [K17699]
* RAP1GAP (110574739): RAP1 GTPase activating protein 1 [K17700]
* SIPA1L1 (110571623): signal-induced proliferation-associated 1 like protein 1 [K17701]
* SIPA1L2 (110585976): signal-induced proliferation-associated 1 like protein 2 [K17702]
* SIPA1L3 (110590265): signal-induced proliferation-associated 1 like protein 3 [K17703]
* APBB1IP (110577731): amyloid beta A4 precursor protein-binding family B member 1-interacting protein [K17704]
* KRIT1 (110579842): Krev interaction trapped protein 1 [K17705]
* RGS14 (110588449): regulator of G-protein signaling 14 [K17706]
* FGF1 (110590990): fibroblast growth factor 1 isoform X1 [K18496]
* FGF2 (110573062): LOW QUALITY PROTEIN: fibroblast growth factor 2 [K18497]
* PRKCZ (110574610): protein kinase C zeta type [K18952; EC 2.7.11.13]
* PRKCB (110577506): protein kinase C beta type [K19662; EC 2.7.11.13]
* PRKCG (110573626): protein kinase C gamma type [K19663; EC 2.7.11.13]
* FGF23 (110581002): fibroblast growth factor 23 [K22428]
* FGF21 (110572846): LOW QUALITY PROTEIN: fibroblast growth factor 21 [K22429]
* FGF19 (110576212): fibroblast growth factor 19 [K22603]
* EVL (110571671): Ena/VASP-like protein [K23487]

The pathway described above: Rap1 signaling pathway - Neomonachus schauinslandi (Hawaiian monk seal)
KEGG pathway nsu04015
Class: Environmental Information Processing > Signal transduction

Rap1 is a small GTPase that controls diverse processes, such as cell adhesion, cell-cell junction formation and cell polarity. Like all G proteins, Rap1 cycles between an inactive GDP-bound and an active GTP-bound conformation. A variety of extracellular signals control this cycle through the regulation of several unique guanine nucleotide exchange factors (GEFs) and GTPase activating proteins (GAPs). Rap1 plays a dominant role in the control of cell-cell and cell-matrix interactions by regulating the function of integrins and other adhesion molecules in various cell types. Rap1 also regulates MAP kinase (MAPK) activity in a manner highly dependent on the context of cell types.
